Type III secretion system in Melittangium boletus DSM 14713

Genome GCF_002305855.1 (Myxococcota); 9 of 37 orthologous groups present.

- MltE, Lytic murein transglycosylase or regulatory protein (may contain LysM/invasin domain), includes type III secretion system proteins IagB/IpgF/YsaH (COG0741): MEBOL_RS00430 (WP_245919328.1, 220 aa), MEBOL_RS06765 (WP_095982625.1, 646 aa), MEBOL_RS10270 (WP_095977248.1, 220 aa), MEBOL_RS23320 (WP_095979519.1, 333 aa), MEBOL_RS25925 (WP_170115594.1, 799 aa), MEBOL_RS32530 (WP_095981085.1, 800 aa), MEBOL_RS32695 (WP_095981114.1, 238 aa), MEBOL_RS33330 (WP_095983156.1, 716 aa), MEBOL_RS40305 (WP_095983314.1, 229 aa)
- LcrH, Type III secretion system chaperone LcrH/SycD/CesD/SicA/SscA/SscB, contains TPR repeats (COG6021): MEBOL_RS26760 (WP_095980113.1, 156 aa)
- SctJ, Type III secretion system inner ring protein YscJ/PrgK/MxiJ/HrcJ, SctJ family (COG4669): MEBOL_RS06575 (WP_095976607.1, 263 aa), MEBOL_RS26690 (WP_095980100.1, 261 aa)
- SctL, Flagellar biosynthesis/Type III secretion system stator protein FliH/YscL/OrgB/HrpE, SctL family (COG1317): MEBOL_RS26700 (WP_095980102.1, 223 aa)
- SctN, Flagellar biosynthesis/Type III secretion system ATPase FliI/YscN/InvC/EscN, SctN family (COG1157): MEBOL_RS26705 (WP_095980103.1, 437 aa)
- SctQ, Flagellar biosynthesis/Type III secretion system protein FliN/YscQ/SpaO/HrcQ, SctQ family (COG1886): MEBOL_RS06565 (WP_245919510.1, 385 aa), MEBOL_RS26720 (WP_095980105.1, 441 aa)
- SctR, Type III secretion system protein YscR/SpaP/EscR/HrcR, SctR family (COG4790): MEBOL_RS06555 (WP_095976605.1, 221 aa), MEBOL_RS26730 (WP_179956300.1, 261 aa)
- SctV, Type III secretion system gate protein YscV/InvA/EscV/HrcV, SctV family (COG4789): MEBOL_RS06535 (WP_095976602.1, 691 aa), MEBOL_RS26805 (WP_095980119.1, 711 aa)
- YopM, Type III secretion system effector YopM, contains leucine-rich repeats (COG4886): MEBOL_RS22380 (WP_095979356.1, 364 aa)
Not found in this genome: FlgN (COG3418), LcrQ (COG6030), SctA (COG6009), SctB (COG6010), SctD (COG6011), SctE (COG5613), SctF (COG6012), SctG (COG3126), SctI (COG6013), SctK (COG6014), SctO (COG6015), SctP (COG6016), SctS (COG4794), SctT (COG4791), SctU (COG4792), SctW (COG6017), SycN (COG6023), TyeA (COG6024), YlqH (COG2257), YopE (COG6025), YopH (COG5599), YopP (COG6026), YopR (COG6028), YopT (COG6029), YscB (COG6020), YscE (COG6019), YscG (COG6018), YscX (COG6022)
